One subsystem of AGORA2 Neisseria subflava NJ9703, a genome-scale metabolic model of Neisseria subflava NJ9703, version 2.01: 103 reactions and 6 genes.
Reactions are grouped by the subsystem they have in other AGORA2 strains.

- H+ + NADH + trans-Dec-2-enoyl-[acyl-carrier protein] -> Decanoyl-ACP (n-C10:0ACP) + NAD+ in the cytoplasm. enoyl-[acyl-carrier-protein] reductase (NADH) (n-C10:0) (EC 1.3.1.9), encoded by g.2187.peg.1935. MetaNetX MNXR68768.
- Decanoyl-ACP (n-C10:0ACP) + H+ + Malonyl-[acyl-carrier protein] -> 3-Oxododecanoyl-[acyl-carrier protein] + acyl carrier protein + CO2 in the cytoplasm. 3-oxoacyl-[acyl-carrier-protein] synthase (n-C12:0) (EC 2.3.1.41), encoded by g.2187.peg.886 and g.2187.peg.1652. MetaNetX MNXR81381.
- 3-Oxododecanoyl-[acyl-carrier protein] + H+ + NADPH <-> (R)-3-Hydroxydodecanoyl-[acyl-carrier protein] + NADP+ in the cytoplasm. 3-oxoacyl-[acyl-carrier-protein] reductase (n-C12:0) (EC 1.1.1.100), encoded by g.2187.peg.940. MetaNetX MNXR68184.
- acyl carrier protein + CO2 + H2O + Myristoyl-ACP (n-C14:0ACP) + 2 NADP+ -> Dodecanoyl-ACP (n-C12:0ACP) + 3 H+ + Malonyl-[acyl-carrier protein] + 2 NADPH in the cytoplasm. Fatty-acyl-ACP synthase (n-C14:0ACP), reversed, no gene assigned. MetaNetX MNXR55397.
- Dodecanoyl-ACP (n-C12:0ACP) + H+ + Malonyl-[acyl-carrier protein] -> 3-Oxotetradecanoyl-[acyl-carrier protein] + acyl carrier protein + CO2 in the cytoplasm. 3-oxoacyl-[acyl-carrier-protein] synthase (n-C14:0) (EC 2.3.1.41), encoded by g.2187.peg.1652 and g.2187.peg.886. MetaNetX MNXR81382.
- 3-Oxotetradecanoyl-[acyl-carrier protein] + H+ + NADPH <-> (R)-3-Hydroxytetradecanoyl-[acyl-carrier protein] + NADP+ in the cytoplasm. 3-oxoacyl-[acyl-carrier-protein] reductase (n-C14:0) (EC 1.1.1.100), encoded by g.2187.peg.940. MetaNetX MNXR68185.
- H+ + Malonyl-[acyl-carrier protein] + Octanoyl-ACP (n-C8:0ACP) -> 3-Oxodecanoyl-[acyl-carrier protein] + acyl carrier protein + CO2 in the cytoplasm. 3-oxoacyl-[acyl-carrier-protein] synthase (n-C10:0) (EC 2.3.1.41), encoded by g.2187.peg.1652 and g.2187.peg.886. MetaNetX MNXR81380.
- 3-Oxodecanoyl-[acyl-carrier protein] + H+ + NADPH <-> (R)-3-Hydroxydecanoyl-[acyl-carrier protein] + NADP+ in the cytoplasm. 3-oxoacyl-[acyl-carrier-protein] reductase (n-C10:0) (EC 1.1.1.100), encoded by g.2187.peg.940. MetaNetX MNXR68183.
- 10-methyl-undecanoyl-ACP + H+ + Malonyl-[acyl-carrier protein] -> 12-methyl-3-oxo-tridecanoyl-ACP + acyl carrier protein + CO2 in the cytoplasm. 10-methyl-undecanoyl-ACPmalonyl-[acyl-carrier-protein] C-acyltransferase (decarboxylating) (EC 2.3.1.41), encoded by g.2187.peg.1652 and g.2187.peg.886. MetaNetX MNXR47572.
- 12-methyl-3-oxo-tridecanoyl-ACP + H+ + NADPH <-> 12-methyl-3-hydroxy-tridecanoyl-ACP + NADP+ in the cytoplasm. 12-methyl-3-oxo-tridecanoyl-ACPNADP+ oxidoreductase (EC 1.1.1.100), encoded by g.2187.peg.940. MetaNetX MNXR27700.
- 10-methyl-dodecanoyl-ACP + H+ + Malonyl-[acyl-carrier protein] -> 12-methyl-3-oxo-tetra-decanoyl-ACP + acyl carrier protein + CO2 in the cytoplasm. 10-methyl-dodecanoyl-ACPmalonyl-[acyl-carrier-protein] C-acyltransferase (decarboxylating) (EC 2.3.1.41), encoded by g.2187.peg.886 and g.2187.peg.1652. MetaNetX MNXR47558.
- 12-methyl-3-oxo-tetra-decanoyl-ACP + H+ + NADPH <-> 12-methyl-3-hydroxy-tetra-decanoyl-ACP + NADP+ in the cytoplasm. 12-methyl-3-oxo-tetra-decanoyl-ACPNADP+ oxidoreductase (EC 1.1.1.100), encoded by g.2187.peg.940. MetaNetX MNXR27650.
- 12-methyl-3-hydroxy-tetra-decanoyl-ACP -> 12-methyl-trans-tetra-dec-2-enoyl-ACP + H2O in the cytoplasm. 12-methyl-3-hydroxy-tetra-decanoyl-ACP hydro-lyase (EC 4.2.1.59), no gene assigned. MetaNetX MNXR27651.
- 12-methyl-trans-tetra-dec-2-enoyl-ACP + H+ + NADH -> 12-methyl-tetra-decanoyl-ACP + NAD+ in the cytoplasm. 12-methyl-trans-tetra-dec-2-enoyl-ACPNAD+ oxidoreductase (A-specific) (EC 1.3.1.9), encoded by g.2187.peg.1935. MetaNetX MNXR27711.
- 12-methyl-tetra-decanoyl-ACP + H+ + Malonyl-[acyl-carrier protein] -> 14-methyl-3-oxo-hexa-decanoyl-ACP + acyl carrier protein + CO2 in the cytoplasm. 12-methyl-tetra-decanoyl-ACPmalonyl-[acyl-carrier-protein] C-acyltransferase (decarboxylating) (EC 2.3.1.41), encoded by g.2187.peg.1652 and g.2187.peg.886. MetaNetX MNXR47559.
- 14-methyl-3-oxo-hexa-decanoyl-ACP + H+ + NADPH <-> 14-methyl-3-hydroxy-hexa-decanoyl-ACP + NADP+ in the cytoplasm. 14-methyl-3-oxo-hexa-decanoyl-ACPNADP+ oxidoreductase (EC 1.1.1.100), encoded by g.2187.peg.940. MetaNetX MNXR27654.
- 14-methyl-3-hydroxy-hexa-decanoyl-ACP -> 14-methyl-trans-hexa-dec-2-enoyl-ACP + H2O in the cytoplasm. 14-methyl-3-hydroxy-hexa-decanoyl-ACP hydro-lyase (EC 4.2.1.59), no gene assigned. MetaNetX MNXR27655.
- 14-methyl-trans-hexa-dec-2-enoyl-ACP + H+ + NADH -> 14-methyl-hexa-decanoyl-ACP + NAD+ in the cytoplasm. 14-methyl-trans-hexa-dec-2-enoyl-ACPNAD+ oxidoreductase (A-specific) (EC 1.3.1.9), encoded by g.2187.peg.1935. MetaNetX MNXR27712.
- 11-methyl-dodecanoyl-ACP + H+ + Malonyl-[acyl-carrier protein] -> 13-methyl-3-oxo-tetra-decanoyl-ACP + acyl carrier protein + CO2 in the cytoplasm. 11-methyl-dodecanoyl-ACPmalonyl-[acyl-carrier-protein] C-acyltransferase (decarboxylating) (EC 2.3.1.41), encoded by g.2187.peg.886 and g.2187.peg.1652. MetaNetX MNXR47565.
- 13-methyl-3-oxo-tetra-decanoyl-ACP + H+ + NADPH <-> 13-methyl-3-hydroxy-tetra-decanoyl-ACP + NADP+ in the cytoplasm. 13-methyl-3-oxo-tetra-decanoyl-ACPNADP+ oxidoreductase (EC 1.1.1.100), encoded by g.2187.peg.940. MetaNetX MNXR27675.
- 13-methyl-3-hydroxy-tetra-decanoyl-ACP -> 13-methyl-trans-tetra-dec-2-enoyl-ACP + H2O in the cytoplasm. 13-methyl-3-hydroxy-tetra-decanoyl-ACP hydro-lyase (EC 4.2.1.59), no gene assigned. MetaNetX MNXR27676.
- 13-methyl-trans-tetra-dec-2-enoyl-ACP + H+ + NADH -> 13-methyl-tetra-decanoyl-ACP + NAD+ in the cytoplasm. 13-methyl-trans-tetra-dec-2-enoyl-ACPNAD+ oxidoreductase (A-specific) (EC 1.3.1.9), encoded by g.2187.peg.1935. MetaNetX MNXR27717.
- 13-methyl-tetra-decanoyl-ACP + H+ + Malonyl-[acyl-carrier protein] -> 15-methyl-3-oxo-hexa-decanoyl-ACP + acyl carrier protein + CO2 in the cytoplasm. 13-methyl-tetra-decanoyl-ACPmalonyl-[acyl-carrier-protein] C-acyltransferase (decarboxylating) (EC 2.3.1.41), encoded by g.2187.peg.886 and g.2187.peg.1652. MetaNetX MNXR47566.
- 15-methyl-3-oxo-hexa-decanoyl-ACP + H+ + NADPH <-> 15-methyl-3-hydroxy-hexa-decanoyl-ACP + NADP+ in the cytoplasm. 15-methyl-3-oxo-hexa-decanoyl-ACPNADP+ oxidoreductase (EC 1.1.1.100), encoded by g.2187.peg.940. MetaNetX MNXR27679.
- 15-methyl-3-hydroxy-hexa-decanoyl-ACP -> 15-methyl-trans-hexa-dec-2-enoyl-ACP + H2O in the cytoplasm. 15-methyl-3-hydroxy-hexa-decanoyl-ACP hydro-lyase (EC 4.2.1.59), no gene assigned. MetaNetX MNXR27680.
- 15-methyl-trans-hexa-dec-2-enoyl-ACP + H+ + NADH -> 15-methyl-hexa-decanoyl-ACP + NAD+ in the cytoplasm. 15-methyl-trans-hexa-dec-2-enoyl-ACPNAD+ oxidoreductase (A-specific) (EC 1.3.1.9), encoded by g.2187.peg.1935. MetaNetX MNXR27718.
- 12-methyl-tridecanoyl-ACP + H+ + Malonyl-[acyl-carrier protein] -> 14-methyl-3-oxo-pentadecanoyl-ACP + acyl carrier protein + CO2 in the cytoplasm. 12-methyl-tridecanoyl-ACPmalonyl-[acyl-carrier-protein] C-acyltransferase (decarboxylating) (EC 2.3.1.41), encoded by g.2187.peg.886 and g.2187.peg.1652. MetaNetX MNXR47573.
- 14-methyl-3-oxo-pentadecanoyl-ACP + H+ + NADPH <-> 14-methyl-3-hydroxy-pentadecanoyl-ACP + NADP+ in the cytoplasm. 14-methyl-3-oxo-pentadecanoyl-ACPNADP+ oxidoreductase (EC 1.1.1.100), encoded by g.2187.peg.940. MetaNetX MNXR27704.
- H+ + Malonyl-[acyl-carrier protein] + Myristoyl-ACP (n-C14:0ACP) -> 3-Oxohexadecanoyl-[acyl-carrier protein] + acyl carrier protein + CO2 in the cytoplasm. 3-oxoacyl-[acyl-carrier-protein] synthase (n-C16:0) (EC 2.3.1.41), encoded by g.2187.peg.1652 and g.2187.peg.886. MetaNetX MNXR81383.
- 3-Oxohexadecanoyl-[acyl-carrier protein] + H+ + NADPH <-> R-3-hydroxypalmitoyl-[acyl-carrier protein] + NADP+ in the cytoplasm. 3-oxoacyl-[acyl-carrier-protein] reductase (n-C16:0) (EC 1.1.1.100), encoded by g.2187.peg.940. MetaNetX MNXR68186.
- H+ + Malonyl-[acyl-carrier protein] + Palmitoyl-ACP (n-C16:0ACP) -> 3-Oxooctadecanoyl-[acyl-carrier protein] + acyl carrier protein + CO2 in the cytoplasm. 3-oxoacyl-[acyl-carrier-protein] synthase (n-C18:0) (EC 2.3.1.41), encoded by g.2187.peg.886 and g.2187.peg.1652. MetaNetX MNXR79893.
- 3-Oxooctadecanoyl-[acyl-carrier protein] + H+ + NADPH <-> (R)-3-Hydroxyoctadecanoyl-[acyl-carrier protein] + NADP+ in the cytoplasm. 3-oxoacyl-[acyl-carrier-protein] reductase (n-C18:0) (EC 1.1.1.100), encoded by g.2187.peg.940. MetaNetX MNXR27735.
- 2-methylpropionyl-ACP,isobutyryl-ACP + H+ + Malonyl-[acyl-carrier protein] -> 4-methyl-3-oxo-pentanoyl-ACP + acyl carrier protein + CO2 in the cytoplasm. 2-methylpropionyl-ACPmalonyl-[acyl-carrier-protein] C-acyltransferase (decarboxylating) (EC 2.3.1.41), encoded by g.2187.peg.886 and g.2187.peg.1652. MetaNetX MNXR47568.
- 4-methyl-3-oxo-pentanoyl-ACP + H+ + NADPH <-> 4-methyl-3-hydroxy-pentanoyl-ACP + NADP+ in the cytoplasm. 4-methyl-3-oxo-pentanoyl-ACPNADP+ oxidoreductase (EC 1.1.1.100), encoded by g.2187.peg.940. MetaNetX MNXR27684.
- 3-methylbutanoyl-ACP,isovaleryl-ACP + H+ + Malonyl-[acyl-carrier protein] -> 5-methyl-3-oxo-hexanoyl-ACP + acyl carrier protein + CO2 in the cytoplasm. 3-methylbutanoyl-ACPmalonyl-[acyl-carrier-protein] C-acyltransferase (decarboxylating) (EC 2.3.1.41), encoded by g.2187.peg.1652 and g.2187.peg.886. MetaNetX MNXR47561.
- 5-methyl-3-oxo-hexanoyl-ACP + H+ + NADPH <-> 5-methyl-3-hydroxy-hexanoyl-ACP + NADP+ in the cytoplasm. 5-methyl-3-oxo-hexanoyl-ACPNADP+ oxidoreductase (EC 1.1.1.100), encoded by g.2187.peg.940. MetaNetX MNXR27659.
- 5-methyl-3-hydroxy-hexanoyl-ACP -> 5-methyl-trans-hex-2-enoyl-ACP + H2O in the cytoplasm. 5-methyl-3-hydroxy-hexanoyl-ACP hydro-lyase (EC 4.2.1.59), no gene assigned. MetaNetX MNXR27660.
- 5-methyl-trans-hex-2-enoyl-ACP + H+ + NADH -> 5-methyl-hexanoyl-ACP + NAD+ in the cytoplasm. 5-methyl-trans-hex-2-enoyl-ACPNAD+ oxidoreductase (A-specific) (EC 1.3.1.9), encoded by g.2187.peg.1935. MetaNetX MNXR27713.
- 5-methyl-hexanoyl-ACP + H+ + Malonyl-[acyl-carrier protein] -> 7-methyl-3-oxo-octanoyl-ACP + acyl carrier protein + CO2 in the cytoplasm. 5-methyl-hexanoyl-ACPmalonyl-[acyl-carrier-protein] C-acyltransferase (decarboxylating) (EC 2.3.1.41), encoded by g.2187.peg.886 and g.2187.peg.1652. MetaNetX MNXR47562.
- 7-methyl-3-oxo-octanoyl-ACP + H+ + NADPH <-> 7-methyl-3-hydroxy-octanoyl-ACP + NADP+ in the cytoplasm. 7-methyl-3-oxo-octanoyl-ACPNADP+ oxidoreductase (EC 1.1.1.100), encoded by g.2187.peg.940. MetaNetX MNXR27663.
- 7-methyl-3-hydroxy-octanoyl-ACP -> 7-methyl-trans-oct-2-enoyl-ACP + H2O in the cytoplasm. 7-methyl-3-hydroxy-octanoyl-ACP hydro-lyase (EC 4.2.1.59), no gene assigned. MetaNetX MNXR27664.
- 7-methyl-trans-oct-2-enoyl-ACP + H+ + NADH -> 7-methyl-octanoyl-ACP + NAD+ in the cytoplasm. 7-methyl-trans-oct-2-enoyl-ACPNAD+ oxidoreductase (A-specific) (EC 1.3.1.9), encoded by g.2187.peg.1935. MetaNetX MNXR27714.
- 7-methyl-octanoyl-ACP + H+ + Malonyl-[acyl-carrier protein] -> 9-methyl-3-oxo-decanoyl-ACP + acyl carrier protein + CO2 in the cytoplasm. 7-methyl-octanoyl-ACPmalonyl-[acyl-carrier-protein] C-acyltransferase (decarboxylating) (EC 2.3.1.41), encoded by g.2187.peg.886 and g.2187.peg.1652. MetaNetX MNXR47563.
- 9-methyl-3-oxo-decanoyl-ACP + H+ + NADPH <-> 9-methyl-3-hydroxy-decanoyl-ACP + NADP+ in the cytoplasm. 9-methyl-3-oxo-decanoyl-ACPNADP+ oxidoreductase (EC 1.1.1.100), encoded by g.2187.peg.940. MetaNetX MNXR27667.
- 9-methyl-3-hydroxy-decanoyl-ACP -> 9-methyl-trans-dec-2-enoyl-ACP + H2O in the cytoplasm. 9-methyl-3-hydroxy-decanoyl-ACP hydro-lyase (EC 4.2.1.59), no gene assigned. MetaNetX MNXR27668.
- 9-methyl-trans-dec-2-enoyl-ACP + H+ + NADH -> 9-methyl-decanoyl-ACP + NAD+ in the cytoplasm. 9-methyl-trans-dec-2-enoyl-ACPNAD+ oxidoreductase (A-specific) (EC 1.3.1.9), encoded by g.2187.peg.1935. MetaNetX MNXR27715.
- 9-methyl-decanoyl-ACP + H+ + Malonyl-[acyl-carrier protein] -> 11-methyl-3-oxo-dodecanoyl-ACP + acyl carrier protein + CO2 in the cytoplasm. 9-methyl-decanoyl-ACPmalonyl-[acyl-carrier-protein] C-acyltransferase (decarboxylating) (EC 2.3.1.41), encoded by g.2187.peg.886 and g.2187.peg.1652. MetaNetX MNXR47564.
- 11-methyl-3-oxo-dodecanoyl-ACP + H+ + NADPH <-> 11-methyl-3-hydroxy-dodecanoyl-ACP + NADP+ in the cytoplasm. 11-methyl-3-oxo-dodecanoyl-ACPNADP+ oxidoreductase (EC 1.1.1.100), encoded by g.2187.peg.940. MetaNetX MNXR27671.
- 11-methyl-3-hydroxy-dodecanoyl-ACP -> 11-methyl-trans-dodec-2-enoyl-ACP + H2O in the cytoplasm. 11-methyl-3-hydroxy-dodecanoyl-ACP hydro-lyase (EC 4.2.1.59), no gene assigned. MetaNetX MNXR27672.
- 11-methyl-trans-dodec-2-enoyl-ACP + H+ + NADH -> 11-methyl-dodecanoyl-ACP + NAD+ in the cytoplasm. 11-methyl-trans-dodec-2-enoyl-ACPNAD+ oxidoreductase (A-specific) (EC 1.3.1.9), encoded by g.2187.peg.1935. MetaNetX MNXR27716.
- 2-methylbutanoyl-ACP,2-methylbutyryl-ACP + H+ + Malonyl-[acyl-carrier protein] -> 4-methyl-3-oxo-hexanoyl-ACP + acyl carrier protein + CO2 in the cytoplasm. 4-methyl-3-oxo-hexanoyl-ACPmalonyl-[acyl-carrier-protein] C-acyltransferase (decarboxylating) (EC 2.3.1.41), encoded by g.2187.peg.886 and g.2187.peg.1652. MetaNetX MNXR47554.
- 4-methyl-3-oxo-hexanoyl-ACP + H+ + NADPH <-> 4-methyl-3-hydroxy-hexanoyl-ACP + NADP+ in the cytoplasm. 4-methyl-3-oxo-hexanoyl-ACPNADP+ oxidoreductase (EC 1.1.1.100), encoded by g.2187.peg.940. MetaNetX MNXR27634.
- 4-methyl-3-hydroxy-hexanoyl-ACP -> 4-methyl-trans-hex-2-enoyl-ACP + H2O in the cytoplasm. 4-methyl-3-hydroxy-hexanoyl-ACP hydro-lyase (EC 4.2.1.59), no gene assigned. MetaNetX MNXR27635.
- 4-methyl-trans-hex-2-enoyl-ACP + H+ + NADH -> 4-methyl-hexanoyl-ACP + NAD+ in the cytoplasm. 4-methyl-trans-hex-2-enoyl-ACPNAD+ oxidoreductase (A-specific) (EC 1.3.1.9), encoded by g.2187.peg.1935. MetaNetX MNXR27707.
- 4-methyl-hexanoyl-ACP + H+ + Malonyl-[acyl-carrier protein] -> 6-methyl-3-oxo-octanoyl-ACP + acyl carrier protein + CO2 in the cytoplasm. 4-methyl-hexanoyl-ACPmalonyl-[acyl-carrier-protein] C-acyltransferase (decarboxylating) (EC 2.3.1.41), encoded by g.2187.peg.1652 and g.2187.peg.886. MetaNetX MNXR47555.
- 6-methyl-3-oxo-octanoyl-ACP + H+ + NADPH <-> 6-methyl-3-hydroxy-octanoyl-ACP + NADP+ in the cytoplasm. 6-methyl-3-oxo-octanoyl-ACPNADP+ oxidoreductase (EC 1.1.1.100), encoded by g.2187.peg.940. MetaNetX MNXR27638.
- 6-methyl-3-hydroxy-octanoyl-ACP -> 6-methyl-trans-oct-2-enoyl-ACP + H2O in the cytoplasm. 6-methyl-3-hydroxy-octanoyl-ACP hydro-lyase (EC 4.2.1.59), no gene assigned. MetaNetX MNXR27639.
- 6-methyl-trans-oct-2-enoyl-ACP + H+ + NADH -> 6-methyl-octanoyl-ACP + NAD+ in the cytoplasm. 6-methyl-trans-oct-2-enoyl-ACPNAD+ oxidoreductase (A-specific) (EC 1.3.1.9), encoded by g.2187.peg.1935. MetaNetX MNXR27708.
- 6-methyl-octanoyl-ACP + H+ + Malonyl-[acyl-carrier protein] -> 8-methyl-3-oxo-decanoyl-ACP + acyl carrier protein + CO2 in the cytoplasm. 6-methyl-octanoyl-ACPmalonyl-[acyl-carrier-protein] C-acyltransferase (decarboxylating) (EC 2.3.1.41), encoded by g.2187.peg.1652 and g.2187.peg.886. MetaNetX MNXR47556.
- 8-methyl-3-oxo-decanoyl-ACP + H+ + NADPH <-> 8-methyl-3-hydroxy-decanoyl-ACP + NADP+ in the cytoplasm. 8-methyl-3-oxo-decanoyl-ACPNADP+ oxidoreductase (EC 1.1.1.100), encoded by g.2187.peg.940. MetaNetX MNXR27642.
- 8-methyl-3-hydroxy-decanoyl-ACP -> 8-methyl-trans-dec-2-enoyl-ACP + H2O in the cytoplasm. 8-methyl-3-hydroxy-decanoyl-ACP hydro-lyase (EC 4.2.1.59), no gene assigned. MetaNetX MNXR27643.
- 8-methyl-trans-dec-2-enoyl-ACP + H+ + NADH -> 8-methyl-decanoyl-ACP + NAD+ in the cytoplasm. 8-methyl-trans-dec-2-enoyl-ACPNAD+ oxidoreductase (A-specific) (EC 1.3.1.9), encoded by g.2187.peg.1935. MetaNetX MNXR27709.
- 8-methyl-decanoyl-ACP + H+ + Malonyl-[acyl-carrier protein] -> 10-methyl-3-oxo-dodecanoyl-ACP + acyl carrier protein + CO2 in the cytoplasm. 8-methyl-decanoyl-ACPmalonyl-[acyl-carrier-protein] C-acyltransferase (decarboxylating) (EC 2.3.1.41), encoded by g.2187.peg.886 and g.2187.peg.1652. MetaNetX MNXR47557.
- 10-methyl-3-oxo-dodecanoyl-ACP + H+ + NADPH <-> 10-methyl-3-hydroxy-dodecanoyl-ACP + NADP+ in the cytoplasm. 10-methyl-3-oxo-dodecanoyl-ACPNADP+ oxidoreductase (EC 1.1.1.100), encoded by g.2187.peg.940. MetaNetX MNXR27646.
- 10-methyl-3-hydroxy-dodecanoyl-ACP -> 10-methyl-trans-dodec-2-enoyl-ACP + H2O in the cytoplasm. 10-methyl-3-hydroxy-dodecanoyl-ACP hydro-lyase (EC 4.2.1.59), no gene assigned. MetaNetX MNXR27647.
- 10-methyl-trans-dodec-2-enoyl-ACP + H+ + NADH -> 10-methyl-dodecanoyl-ACP + NAD+ in the cytoplasm. 10-methyl-trans-dodec-2-enoyl-ACPNAD+ oxidoreductase (A-specific) (EC 1.3.1.9), encoded by g.2187.peg.1935. MetaNetX MNXR27710.
- 4-methyl-pentanoyl-ACP + H+ + Malonyl-[acyl-carrier protein] -> 6-methyl-3-oxo-heptanoyl-ACP + acyl carrier protein + CO2 in the cytoplasm. 4-methyl-pentanoyl-ACPmalonyl-[acyl-carrier-protein] C-acyltransferase (decarboxylating) (EC 2.3.1.41), encoded by g.2187.peg.1652 and g.2187.peg.886. MetaNetX MNXR47569.
- 6-methyl-3-oxo-heptanoyl-ACP + H+ + NADPH <-> 6-methyl-3-hydroxy-heptanoyl-ACP + NADP+ in the cytoplasm. 6-methyl-3-oxo-heptanoyl-ACPNADP+ oxidoreductase (EC 1.1.1.100), encoded by g.2187.peg.940. MetaNetX MNXR27688.
- Butyryl-ACP (n-C4:0ACP) + H+ + Malonyl-[acyl-carrier protein] -> 3-Oxohexanoyl-[acyl-carrier protein] + acyl carrier protein + CO2 in the cytoplasm. 3-oxoacyl-[acyl-carrier-protein] synthase (n-C6:0) (EC 2.3.1.41), encoded by g.2187.peg.1652 and g.2187.peg.886. MetaNetX MNXR81385.
- 3-Oxohexanoyl-[acyl-carrier protein] + H+ + NADPH <-> (R)-3-Hydroxyhexanoyl-[acyl-carrier protein] + NADP+ in the cytoplasm. 3-oxoacyl-[acyl-carrier-protein] reductase (n-C6:0) (EC 1.1.1.100), encoded by g.2187.peg.940. MetaNetX MNXR68190.
- 6-methyl-heptanoyl-ACP + H+ + Malonyl-[acyl-carrier protein] -> 8-methyl-3-oxo-nonanoyl-ACP + acyl carrier protein + CO2 in the cytoplasm. 6-methyl-heptanoyl-ACPmalonyl-[acyl-carrier-protein] C-acyltransferase (decarboxylating) (EC 2.3.1.41), encoded by g.2187.peg.886 and g.2187.peg.1652. MetaNetX MNXR47570.
- 8-methyl-3-oxo-nonanoyl-ACP + H+ + NADPH <-> 8-methyl-3-hydroxy-nonanoyl-ACP + NADP+ in the cytoplasm. 8-methyl-3-oxo-nonanoyl-ACPNADP+ oxidoreductase (EC 1.1.1.100), encoded by g.2187.peg.940. MetaNetX MNXR27692.
- H+ + Hexanoyl-ACP (n-C6:0ACP) + Malonyl-[acyl-carrier protein] -> 3-Oxooctanoyl-[acyl-carrier protein] + acyl carrier protein + CO2 in the cytoplasm. 3-oxoacyl-[acyl-carrier-protein] synthase (n-C8:0) (EC 2.3.1.41), encoded by g.2187.peg.1652 and g.2187.peg.886. MetaNetX MNXR81386.
- 3-Oxooctanoyl-[acyl-carrier protein] + H+ + NADPH <-> (R)-3-Hydroxyoctanoyl-[acyl-carrier protein] + NADP+ in the cytoplasm. 3-oxoacyl-[acyl-carrier-protein] reductase (n-C8:0) (EC 1.1.1.100), encoded by g.2187.peg.940. MetaNetX MNXR68191.
- 8-methyl-nonanoyl-ACP + H+ + Malonyl-[acyl-carrier protein] -> 10-methyl-3-oxo-undecanoyl-ACP + acyl carrier protein + CO2 in the cytoplasm. 8-methyl-nonanoyl-ACPmalonyl-[acyl-carrier-protein] C-acyltransferase (decarboxylating) (EC 2.3.1.41), encoded by g.2187.peg.886 and g.2187.peg.1652. MetaNetX MNXR47571.
- 10-methyl-3-oxo-undecanoyl-ACP + H+ + NADPH <-> 10-methyl-3-hydroxy-undecanoyl-ACP + NADP+ in the cytoplasm. 10-methyl-3-oxo-undecanoyl-ACPNADP+ oxidoreductase (EC 1.1.1.100), encoded by g.2187.peg.940. MetaNetX MNXR27696.
- Acetyl-ACP + H+ + Malonyl-[acyl-carrier protein] -> acyl carrier protein + Acetoacetyl-ACP + CO2 in the cytoplasm. beta-ketoacyl-ACP synthase (EC 2.3.1.41), encoded by g.2187.peg.886 and g.2187.peg.1652. MetaNetX MNXR83172.
- Acetoacetyl-ACP + H+ + NADPH <-> (3R)-3-Hydroxyacyl-[acyl-carrier protein] + NADP+ in the cytoplasm. 3-oxoacyl-[acyl-carrier-protein] reductase (n-C4:0) (EC 1.1.1.100), encoded by g.2187.peg.940. MetaNetX MNXR74285.
- 10-methyl-trans-undec-2-enoyl-ACP + H+ + NADH -> 10-methyl-undecanoyl-ACP + NAD+ in the cytoplasm. 10-methyl-trans-undec-2-enoyl-ACPNAD+ oxidoreductase (A-specific) (EC 1.3.1.9), encoded by g.2187.peg.1935. MetaNetX MNXR27722.
- H+ + NADH + trans-Dodec-2-enoyl-[acyl-carrier protein] -> Dodecanoyl-ACP (n-C12:0ACP) + NAD+ in the cytoplasm. enoyl-[acyl-carrier-protein] reductase (NADH) (n-C12:0) (EC 1.3.1.9), encoded by g.2187.peg.1935. MetaNetX MNXR68770.
- H+ + NADH + trans-3-cis-5-dodecenoyl-[acyl-carrier protein] -> cis-dodec-5-enoyl-[acyl-carrier protein] (n-C12:1) + NAD+ in the cytoplasm. enoyl-[acyl-carrier-protein] reductase (NADH) (n-C12:1) (EC 1.3.1.9), no gene assigned.
- 12-methyl-trans-tridec-2-enoyl-ACP + H+ + NADH -> 12-methyl-tridecanoyl-ACP + NAD+ in the cytoplasm. 12-methyl-trans-tridec-2-enoyl-ACPNAD+ oxidoreductase (A-specific) (EC 1.3.1.9), encoded by g.2187.peg.1935. MetaNetX MNXR27723.
- H+ + NADH + trans-Tetradec-2-enoyl-[acyl-carrier protein] -> Myristoyl-ACP (n-C14:0ACP) + NAD+ in the cytoplasm. enoyl-[acyl-carrier-protein] reductase (NADH) (n-C14:0) (EC 1.3.1.9), encoded by g.2187.peg.1935. MetaNetX MNXR68773.
- 14-methyl-trans-pentadec-2-enoyl-ACP + H+ + NADH -> 14-methyl-pentadecanoyl-ACP + NAD+ in the cytoplasm. 14-methyl-trans-pentadec-2-enoyl-ACPNAD+ oxidoreductase (A-specific) (EC 1.3.1.9), encoded by g.2187.peg.1935. MetaNetX MNXR27724.
- H+ + NADH + trans-Hexadec-2-enoyl-[acyl-carrier protein] -> NAD+ + Palmitoyl-ACP (n-C16:0ACP) in the cytoplasm. enoyl-[acyl-carrier-protein] reductase (NADH) (n-C16:0) (EC 1.3.1.9), encoded by g.2187.peg.1935. MetaNetX MNXR74372.
- H+ + NADH + trans-octadec-2-enoyl-[acyl-carrier protein] -> NAD+ + Octadecanoyl-ACP (n-C18:0ACP) in the cytoplasm. enoyl-[acyl-carrier-protein] reductase (NADH) (n-C18:0) (EC 1.3.1.9), encoded by g.2187.peg.1935. MetaNetX MNXR27738.
- But-2-enoyl-[acyl-carrier protein] + H+ + NADH -> Butyryl-ACP (n-C4:0ACP) + NAD+ in the cytoplasm. enoyl-[acyl-carrier-protein] reductase (NADH) (n-C4:0) (EC 1.3.1.9), encoded by g.2187.peg.1935.
- 4-methyl-trans-pent-2-enoyl-ACP + H+ + NADH -> 4-methyl-pentanoyl-ACP + NAD+ in the cytoplasm. 4-methyl-trans-pent-2-enoyl-ACPNAD+ oxidoreductase (A-specific) (EC 1.3.1.9), encoded by g.2187.peg.1935. MetaNetX MNXR27719.
- H+ + NADH + trans-Hex-2-enoyl-[acyl-carrier protein] -> Hexanoyl-ACP (n-C6:0ACP) + NAD+ in the cytoplasm. enoyl-[acyl-carrier-protein] reductase (NADH) (n-C6:0) (EC 1.3.1.9), encoded by g.2187.peg.1935. MetaNetX MNXR68780.
- 6-methyl-trans-hept-2-enoyl-ACP + H+ + NADH -> 6-methyl-heptanoyl-ACP + NAD+ in the cytoplasm. 6-methyl-trans-hept-2-enoyl-ACPNAD+ oxidoreductase (A-specific) (EC 1.3.1.9), encoded by g.2187.peg.1935. MetaNetX MNXR27720.
- H+ + NADH + trans-Oct-2-enoyl-[acyl-carrier protein] -> NAD+ + Octanoyl-ACP (n-C8:0ACP) in the cytoplasm. enoyl-[acyl-carrier-protein] reductase (NADH) (n-C8:0) (EC 1.3.1.9), encoded by g.2187.peg.1935. MetaNetX MNXR68782.
- 8-methyl-trans-non-2-enoyl-ACP + H+ + NADH -> 8-methyl-nonanoyl-ACP + NAD+ in the cytoplasm. 8-methyl-trans-non-2-enoyl-ACPNAD+ oxidoreductase (A-specific) (EC 1.3.1.9), encoded by g.2187.peg.1935. MetaNetX MNXR27721.
- ATP + CoA + tetradecanoate (n-C14:0) <-> AMP + Diphosphate + Tetradecanoyl-CoA (n-C14:0CoA) in the cytoplasm. fatty-acid--CoA ligase (tetradecanoate), encoded by g.2187.peg.1190 or g.2187.peg.1252. MetaNetX MNXR99145.
- ATP + CoA + Hexadecanoate (n-C16:0) -> AMP + Palmitoyl-CoA (n-C16:0CoA) + Diphosphate in the cytoplasm. C160 Fatty Acid Activation (EC 6.2.1.3), encoded by g.2187.peg.1252 or g.2187.peg.1190.
- ATP + CoA + Hexadecenoate (n-C16:1) <-> AMP + Hexadecenoyl-CoA (n-C16:1CoA) + Diphosphate in the cytoplasm. Fatty-Acid- Coenzyme A Ligase (Hexadecenoate), encoded by g.2187.peg.1252 or g.2187.peg.1190. MetaNetX MNXR99156.
- ATP + CoA + octadecanoate (n-C18:0) -> AMP + Diphosphate + Stearoyl-CoA (n-C18:0CoA) in the cytoplasm. C180 Fatty Acid Activation (EC 6.2.1.3), encoded by g.2187.peg.1252 or g.2187.peg.1190.
- ATP + CoA + octadecenoate (n-C18:1) -> AMP + Octadecenoyl-CoA (n-C18:1CoA) + Diphosphate in the cytoplasm. C181 Fatty Acid Activation (EC 6.2.1.3), encoded by g.2187.peg.1190 or g.2187.peg.1252.
- ATP + CoA + Fatty acid (Anteiso-C15:0) <-> fa4coa,Anteiso-C15:0 CoA Anteisopentadecanoyl-CoA + AMP + Diphosphate in the cytoplasm. fatty-acid--CoA ligase (ANTEISO15) (EC 6.2.1.3), encoded by g.2187.peg.1252 or g.2187.peg.1190. MetaNetX MNXR27602.
- ATP + CoA + Fatty acid (Anteiso-C17:0) <-> fa12coa,Anteiso-C17:0 CoA Anteisoheptadecanoyl-CoA + AMP + Diphosphate in the cytoplasm. fatty-acid--CoA ligase (ANTEISO17) (EC 6.2.1.3), encoded by g.2187.peg.1252 or g.2187.peg.1190. MetaNetX MNXR27605.
- ATP + CoA + Fatty acid (Iso-C14:0) <-> AMP + fa1coa,Iso-C14:0 CoA Isotetradecanoyl-CoA + Diphosphate in the cytoplasm. fatty-acid--CoA ligase (ISO14) (EC 6.2.1.3), encoded by g.2187.peg.1252 or g.2187.peg.1190. MetaNetX MNXR27601.
- ATP + CoA + Fatty acid (Iso-C15:0) <-> AMP + fa3coa,Iso-C15:0 CoA Isopentadecanoyl-CoA + Diphosphate in the cytoplasm. fatty-acid--CoA ligase (ISO15) (EC 6.2.1.3), encoded by g.2187.peg.1252 or g.2187.peg.1190. MetaNetX MNXR27603.
- ATP + CoA + Fatty acid (iso-C16:0) <-> AMP + fa6coa,Iso-C16:0 CoA Isohexadecanoyl-CoA + Diphosphate in the cytoplasm. fatty-acid--CoA ligase (ISO16) (EC 6.2.1.3), encoded by g.2187.peg.1252 or g.2187.peg.1190. MetaNetX MNXR27604.
- ATP + CoA + Fatty acid (Iso-C17:0) <-> AMP + fa11coa, Iso-C17:0 CoA Isoheptadecanoyl-CoA + Diphosphate in the cytoplasm. fatty-acid--CoA ligase (ISO17) (EC 6.2.1.3), encoded by g.2187.peg.1190 or g.2187.peg.1252. MetaNetX MNXR27606.

Subsystem: Fatty acid synthesis